Organism: Solanum lycopersicum
Source: MapMan bin assignment (MapMan store resource 539)

Plastidial (3):
- GPAT (glycerol-3-phosphate acyltransferase)
- LOC101253092 (glycerol-3-phosphate dehydrogenase [NAD(+)] 2, chloroplastic)
- LOC101267419 (1-acyl-sn-glycerol-3-phosphate acyltransferase BAT2, chloroplastic)

Endoplasmic reticulum (16):
GPAT6, LOC101248744, LOC101249615, LOC101249731, LOC101251846, LOC101256206, LOC101260923, LOC101261177, LOC101261466, LOC101264154, LOC101264575, LOC101265019, Solyc01g094700, Solyc02g055533, Solyc04g011600, Solyc04g079880

Mitochondrial lysophosphatidate (1):
LOC101247838

Diacylglycerol kinase (8):
LOC101256961, LOC101243786, Solyc12g005380, LOC101262422, DGK1, LOC101243968, LOC101264835, LOC101257014

Lyso-glycerophospholipid acyltransferase (1):
LOC101267193

MapMan bin: Lipid metabolism > glycerolipid metabolism > phosphatidate biosynthesis
Identifier: 5.2.1
Parent bin: Lipid metabolism > glycerolipid metabolism
Child terms with annotated genes: Lipid metabolism > glycerolipid metabolism > phosphatidate biosynthesis > plastidial phosphatidate biosynthesis (3); Lipid metabolism > glycerolipid metabolism > phosphatidate biosynthesis > endoplasmic reticulum phosphatidate biosynthesis (16); Lipid metabolism > glycerolipid metabolism > phosphatidate biosynthesis > mitochondrial lysophosphatidate biosynthesis (1); Lipid metabolism > glycerolipid metabolism > phosphatidate biosynthesis > diacylglycerol kinase (8); Lipid metabolism > glycerolipid metabolism > phosphatidate biosynthesis > lyso-glycerophospholipid acyltransferase (1)
